Organism: Rhodanobacter spathiphylli B39. Proteins placed by automatic annotation (unreviewed entries).

Sub-pathway: phenylpyruvate from prephenate
Step 1 of 1: prephenate dehydratase (EC 4.2.1.51); chorismate mutase (EC 5.4.99.5). Genes: UU7_12838 (I4VWP6)
  prephenate + H(+) = 3-phenylpyruvate + CO2 + H2O [RHEA:21648]
  chorismate = prephenate [RHEA:13897]

Pathway: L-phenylalanine biosynthesis (amino-acid biosynthesis) in Rhodanobacter spathiphylli B39.
